Organism: Pseudomonas baltica. Proteins placed by automatic annotation (unreviewed entries).

Member: 6-carboxytetrahydropterin synthase (EC 4.1.2.50). Genes: queD (H7993_00005, A0A7X1G1N3)
  7,8-dihydroneopterin 3'-triphosphate + H2O = 6-carboxy-5,6,7,8-tetrahydropterin + triphosphate + acetaldehyde + 2 H(+) [RHEA:27966]
Member: 7-carboxy-7-deazaguanine synthase (EC 4.3.99.3). Genes: queE (H7993_07440, A0A7X1G4A8)
  6-carboxy-5,6,7,8-tetrahydropterin + H(+) = 7-carboxy-7-carbaguanine + NH4(+) [RHEA:27974]
Member: 7-cyano-7-deazaguanine synthase (EC 6.3.4.20). Genes: queC (H7993_07435, A0A7X1G4B1)
  7-carboxy-7-carbaguanine + NH4(+) + 2 ATP = 7-cyano-7-carbaguanine + 2 AMP + 2 diphosphate + 2 H(+) [RHEA:27982]

Pathway: 7-cyano-7-deazaguanine biosynthesis (purine metabolism) in Pseudomonas baltica.
